1,2-propanediol degradation in Caloranaerobacter azorensis DSM 13643

Class: Polyol metabolism. Proteins placed by automatic annotation (unreviewed entries).

Member: phosphate propanoyltransferase (EC 2.3.1.222). Genes: SAMN02745135_02526 (A0A1M5WKI8)
  propanoyl-CoA + phosphate = propanoyl phosphate + CoA [RHEA:28046]
